Organism: Cuspidothrix issatschenkoi CHARLIE-1. Proteins placed by automatic annotation (unreviewed entries).

Member: anhydro-N-acetylmuramic acid kinase (EC 2.7.1.170). Genes: anmK (CUN59_13425, A0A2S6CSS7)
  1,6-anhydro-N-acetyl-beta-muramate + ATP + H2O = N-acetyl-D-muramate 6-phosphate + ADP + H(+) [RHEA:24952]

Pathway: peptidoglycan recycling (cell wall biogenesis) in Cuspidothrix issatschenkoi CHARLIE-1.
